L-phenylalanine biosynthesis in Spirosoma sordidisoli

Class: Amino-acid biosynthesis. Proteins placed by automatic annotation (unreviewed entries).

Sub-pathway: phenylpyruvate from prephenate
Step 1 of 1: prephenate dehydratase (EC 4.2.1.51); chorismate mutase (EC 5.4.99.5). Genes: pheA (EQG79_00215, A0A4Q2URX9)
  prephenate + H(+) = 3-phenylpyruvate + CO2 + H2O [RHEA:21648]
  chorismate = prephenate [RHEA:13897]
